tricetin methylation

Organism: Oryza sativa japonica
Source: OryzaCyc PMN 17 (computationally predicted pathway/genome database)

Reactions in order:
1. S-adenosyl-L-methionine + tricetin => H+ + selgin + S-adenosyl-L-homocysteine (EC 2.1.1.169; RXN-11582)
   enzyme: tricetin 3'-O-methyltransferase, encoded by ROMT-9 (Os08g0157500); evidence: PMID 8651913, 16412485, 26082402, 17943312. Note: The ROMT-9 gene of rice was the second rice O-methyltransferase (OMT)-encoding gene to be characterized, after the NOMT gene, which encodes EC 2.1.1.232, naringenin 7-O-methyltransferase and participates in sakuranetin biosynthesis [PMID 8651913]. The ROMT-9 gene was one of 19 genes containing a class 2 OMT domain found in the rice genome. It has the same binding site as EC 2.1.1.68, caffeate O-methyltransferase from Medicago sativa except for one amino-acid difference, an L-valine instead of an L-isoleucine. The gene was expressed in root, stem and leaf tissue [PMID 16412485]. The gene was amplified from cDNA with a His6 tag and expressed in Escherichia coli, and the recombinant protein was purified to near homogeneity. Incubation of the purified protein with several substrates showed that it methylated 3'-hydroxylated flavonoids, including the flavanols (-)-catechin, myricetin and (+)-taxifolin, the flavanone (2S)-eriodictyol, and the flavones quercetin and luteolin, but not on flavonoids that lacked a 3'-OH group. Analysis of the products confirmed that they were methylated on the 3'-OH group. Kinetic analysis determined that the enzyme prefers flavonol or flavone to flavanone substrates [PMID 16412485]. The enzyme was also unable to act on tamarixetin, (a quercetin derivative with a 4' methoxy group), but could act on rhamnetin (a quercetin derivative with a 7-methoxy group). In that study it was reported that the enzyme could transfer only one methyl group to myricetin (which also contains a 5'-OH group) and could not produce further methylation in other positions ad thus the enzyme was defined as a flavonoid 3'-O-methyltransferase [PMID 16412485]. A subsequent study determined that ROMT-9 participates in tricin biosynthesis in rice. A rice T-DNA insertion mutant for ROMT-9 showed 46% reduction in tricin accumulation compared with the wild-type, while luteolin and selgin were increased by 6 and 9.5 times, respectively. Interestingly, incubation of the purified methyltransferase with selgin resulted in its conversion to tricin, suggesting that ROMT-9 also has 5'-hydroxylase activity, contradictory to the previous report [PMID 26082402]. However, it is possible that other methyltransferases are responsible for the 5'-hydroxylation reaction, as both ROMT-15 and -ROMT-17were reported to hydroxylate myricetin and tricetin on both the 3' and the 5' hydroxyl groups [PMID 17943312]. EC 2.1.1.267, flavonoid 3′,5′-methyltransferase
2. S-adenosyl-L-methionine + selgin => H+ + S-adenosyl-L-homocysteine + tricin (EC 2.1.1.169; RXN-11583)
   no enzyme is linked to this step in the database

Genes (1): ROMT-9

Identifier: PWY-6631
Pathway class: Flavonol Biosynthesis
References: PMID 16730127, 17943312, 12440738, 19705844, 20730995, 25667313, 17350657, 17089164, 22705359, 20006366, 18397325

Summary:
Supporting evidence for this pathway in Oryza sativa Japonica Group: Enzyme(s) that catalyzes one or more of the key reactions in this pathway were predicted in Oryza sativa Japonica Group. Summary from MetaCyc: The flavone aglycone tricetin is found in a number of plants, including important cereal crops such as wheat and maize. It has also been isolated from the pollen of members of myrtaceae [PMID 12440738]. In a study on the effect of tricetin on human breast cancer, the resulting cell cycle blockade was attributed to the action of tricetin on G2M phase. Tricetin is thus considered a potential chemotherapeutic drug against human breast cancer [PMID 19705844]. Tricin is a flavonoid typically distributed in sedges, palms, and grasses, including cereal crops such as rice (Oryza sativa), wheat (Triticum aestivum), barley (Hordeum vulgare), maize (Zea mays), and sorghum (Sorghum bicolor). It is found mostly as O-linked conjugates that serve as allelochemicals [PMID 20730995] and insect deterrents. Tricin is also found as a flavonoid monomer in monocot lignin, representing the first non-monolignol monomer involved in lignification [PMID 25667313]. Tricin is considered a major candidate to be developed as a nutraceutical because of its antioxidant [PMID 17350657], anticancer [PMID 17089164], anti-inflammatory [PMID 22705359], and cardiovascular-protective properties [PMID 20006366]. In this pathway a single O-methyltransferase (OMT) catalyzes the methylation of the 3'-hydroxyl group of tricetin, forming selgin, and the subsequent methylation of the 5'-hydroxyl group of the product to form tricin. This activcity is known as EC 2.1.1.175, tricin synthase [PMID 17943312]. Note that a different pathway for the production of tricin in rice, not via tricetin, has been described (see tricin biosynthesis). In wheat (Triticum aestivum), a different enzyme, known as EC 2.1.1.169, tricetin 3′,4′,5′-O-trimethyltransferase, catalyzes both of these reactions and an additional methylation of tricin, forming tricin [PMID 16730127]. The wheat enzyme is a homodimer, and each subunit is capable of all three steps of sequential methylation [PMID 18397325].
